7,8-dihydroneopterin triphosphate biosynthesis in Segatella baroniae F0067

Class: Cofactor biosynthesis. Proteins placed by automatic annotation (unreviewed entries).

Sub-pathway: 7,8-dihydroneopterin triphosphate from GTP
Step 1 of 1: GTP cyclohydrolase I (EC 3.5.4.16). Genes: folE (HMPREF9135_0281, U2QF85)
  GTP + H2O = 7,8-dihydroneopterin 3'-triphosphate + formate + H(+) [RHEA:17473]
